UMP biosynthesis via de novo pathway in Sulfurivirga caldicuralii

Class: Pyrimidine metabolism. Proteins placed by automatic annotation (unreviewed entries).

Sub-pathway: (S)-dihydroorotate from bicarbonate
Step 1 of 3: carbamoyl-phosphate synthase (glutamine-hydrolyzing) (EC 6.3.5.5); glutaminase (EC 3.5.1.2). Genes: carA (SAMN05443662_0569, A0A1N6E3G7)
  hydrogencarbonate + L-glutamine + 2 ATP + H2O = carbamoyl phosphate + L-glutamate + 2 ADP + phosphate + 2 H(+) [RHEA:18633]
  L-glutamine + H2O = L-glutamate + NH4(+) [RHEA:15889]
Step 1 of 3: carbamoyl-phosphate synthase (glutamine-hydrolyzing) (EC 6.3.5.5); carbamoyl-phosphate synthase (ammonia) (EC 6.3.4.16). Genes: carB (SAMN05443662_0570, A0A1N6E3H5)
  hydrogencarbonate + L-glutamine + 2 ATP + H2O = carbamoyl phosphate + L-glutamate + 2 ADP + phosphate + 2 H(+) [RHEA:18633]
  hydrogencarbonate + NH4(+) + 2 ATP = carbamoyl phosphate + 2 ADP + phosphate + 2 H(+) [RHEA:18029]
Step 2 of 3: aspartate carbamoyltransferase (EC 2.1.3.2). Genes: pyrB (SAMN05443662_0355, A0A1N6DR19)
  carbamoyl phosphate + L-aspartate = N-carbamoyl-L-aspartate + phosphate + H(+) [RHEA:20013]

Sub-pathway: UMP from orotate
Step 1 of 2: orotate phosphoribosyltransferase (EC 2.4.2.10). Genes: pyrE (SAMN05443662_0311, A0A1N6DNP7)
  orotidine 5'-phosphate + diphosphate = orotate + 5-phospho-alpha-D-ribose 1-diphosphate [RHEA:10380]
Step 2 of 2: orotidine-5'-phosphate decarboxylase (EC 4.1.1.23). Genes: pyrF (SAMN05443662_1014, A0A1N6FBS3)
  orotidine 5'-phosphate + H(+) = UMP + CO2 [RHEA:11596]

Not placed at a step:
Member. Genes: pyrD (SAMN05443662_1708, A0A1N6HIX9)
  (S)-dihydroorotate + A = orotate + AH2 [RHEA:18073]
